Type IX secretion/gliding motility system in Candidatus Falkowbacteria bacterium

Genome GCA_016699775.1 (Other_Bacteria); 1 of 17 orthologous groups present.

- CTD-A, Type IX system secreted protein, contains C-terminal sorting domain type A (COG6083): IPN41_00510 (QQS60450.1, 468 aa), IPN41_00625 (QQS60472.1, 509 aa), IPN41_00920 (QQS60527.1, 611 aa), IPN41_01420 (QQS60796.1, 85 aa), IPN41_02105 (QQS60745.1, 536 aa), IPN41_03450 (QQS60153.1, 419 aa), IPN41_03725 (QQS60203.1, 417 aa)
Not found in this genome: PorK (COG6063), PorL (COG6064), PorM (COG6065), PorN (COG6066), PorP (COG6067), PorQ (COG6068), PorT (COG6069), PorU (COG6070), PorV (COG6071), PorW (COG6072), Plug (COG6074), PorX (COG6076), SprA (COG6073), SprB (COG6075), CTD-B (COG6085), CTD-C (COG6086)
